One subsystem of AGORA2 Dialister micraerophilus DSM 19965, a genome-scale metabolic model of Dialister micraerophilus DSM 19965, version 2.01: 5 reactions and 1 gene.

1. Acetoacetyl Coenzyme A:Acetate Coa-Transferase, EC 6.2.1.16
   Acetoacetate + ATP + CoA → Acetoacetyl-CoA + AMP + Diphosphate  (cytosol)
   Genes: HMPREF9083_RS03440 and unknown gene
   Rhea 16120; KEGG R01357; MetaNetX MNXR95136

2. Methylmalonyl-CoA mutase, EC 5.4.99.2
   Succinyl-CoA ⇌ (R)-methylmalonyl-CoA(5-)  (cytosol)
   MetaNetX MNXR3604

3. methylmalonyl-CoA epimerase, EC 5.1.99.1
   (R)-methylmalonyl-CoA(5-) ⇌ (S)-methylmalonyl-CoA(5-)  (cytosol)
   MetaNetX MNXR83385

4. Phosphate acetyltransferase, EC 2.3.1.8
   phosphate + Propanoyl-CoA → CoA + Propanoyl phosphate  (cytosol)
   MetaNetX MNXR4501

5. Propionate kinase, EC 2.7.2.1
   ADP + Propanoyl phosphate ⇌ ATP + Propionate  (cytosol)
   MetaNetX MNXR4375

Subsystem: Propanoate metabolism